L-histidine degradation into L-glutamate in Filimonas effusa

Class: Amino-acid degradation. Proteins placed by automatic annotation (unreviewed entries).

Sub-pathway: N-formimidoyl-L-glutamate from L-histidine
Step 1 of 3: histidine ammonia-lyase (EC 4.3.1.3). Genes: hutH (ESB13_05030, A0A4Q1D9X9)
  L-histidine = trans-urocanate + NH4(+) [RHEA:21232]
Step 2 of 3: urocanate hydratase (EC 4.2.1.49). Genes: hutU (ESB13_05025, A0A4V1MAK3)
  4-imidazolone-5-propanoate = trans-urocanate + H2O [RHEA:13101]
Step 3 of 3: imidazolonepropionase (EC 3.5.2.7). Genes: hutI (ESB13_05005, A0A4Q1D9W5)
  4-imidazolone-5-propanoate + H2O = N-formimidoyl-L-glutamate [RHEA:23660]
